MapMan bin: Cell wall organisation > hemicellulose > mixed-linked glucan
Species: Olea europaea
Database: MapMan bin assignment (PLAZA 5.0)
Identifier: 21.2.4
Parent bin: Cell wall organisation > hemicellulose
Child terms with annotated genes: Cell wall organisation > hemicellulose > mixed-linked glucan > D-glucan synthase (CSLF) (1)

Cell wall organisation > hemicellulose > mixed-linked glucan > D-glucan synthase (CSLF) (1):
- Oeu023590.1
